Porphyrin and chlorophyll metabolism in Paraburkholderia fungorum
Subsystem of Paraburkholderia_fungorum_MAG_04_testmultiplegenomes (TheMEMOLab/SalmonMicrobialGenomeAtlas_SMGA), a genome-scale metabolic model of Paraburkholderia fungorum. It holds 38 reactions and 40 genes.
The model file names no subsystems; reactions are grouped by the subsystem or pathway that their identifiers have in BiGG, VMH, KEGG or MetaCyc, so a group may be only a fragment of its pathway.

1. 5 aminolevulinate hydro lyase adding 5 aminolevulinate and cyclizing porphobilinogen forming, EC 4.2.1.24
   2 5-Amino-4-oxopentanoate -> 2 H2O + H+ + Porphobilinogen  (cytosol)
   Genes: Paraburkholderia_fungorum_MAG_04__testmultiplegenomes.RAST.CDS.4238

2. porphobilinogen 4 2 carboxyethyl 3 carboxymethylpyrrol 2 ylmethyltransferase hydrolysing, EC 2.5.1.61, 4.3.1.8
   H2O + 4 Porphobilinogen -> 4 Ammonium + Hydroxymethylbilane  (cytosol)
   Genes: Paraburkholderia_fungorum_MAG_04__testmultiplegenomes.RAST.CDS.2959

3. Hydroxymethylbilane hydro lyasecyclizing, EC 4.2.1.75
   Hydroxymethylbilane <-> H2O + Uroporphyrinogen III  (cytosol)
   Genes: Paraburkholderia_fungorum_MAG_04__testmultiplegenomes.RAST.CDS.2960

4. Uroporphyrinogen III carboxy lyase, EC 4.1.1.37
   4 H+ + Uroporphyrinogen III -> 4 CO2 + Coproporphyrinogen III  (cytosol)
   Genes: Paraburkholderia_fungorum_MAG_04__testmultiplegenomes.RAST.CDS.3780

5. Coproporphyrinogen oxygen oxidoreductasedecarboxylating, EC 1.3.3.3
   2 H+ + O2 + Coproporphyrinogen III -> 2 H2O + 2 CO2 + Protoporphyrinogen IX  (cytosol)
   Genes: Paraburkholderia_fungorum_MAG_04__testmultiplegenomes.RAST.CDS.260

6. coproporphyrinogen III S adenosyl L methionine oxidoreductasedecarboxylating, EC 1.3.98.3, 1.3.99.22
   2 S-Adenosyl-L-methionine + Coproporphyrinogen III -> 2 CO2 + 2 L-Methionine + Protoporphyrinogen IX + 2 5'-Deoxyadenosine  (cytosol)
   Genes: Paraburkholderia_fungorum_MAG_04__testmultiplegenomes.RAST.CDS.8830

7. FeII oxygen oxidoreductase, EC 1.16.3.1
   4 H+ + O2 + 4 Fe2+ -> 2 H2O + 4 Iron (Fe3+)  (cytosol)
   Genes: Paraburkholderia_fungorum_MAG_04__testmultiplegenomes.RAST.CDS.3933 or Paraburkholderia_fungorum_MAG_04__testmultiplegenomes.RAST.CDS.5812 or Paraburkholderia_fungorum_MAG_04__testmultiplegenomes.RAST.CDS.3724

8. protoheme ferro lyase protoporphyrin forming, EC 4.99.1.1
   Fe2+ + Protoporphyrin <-> 2 H+ + Protoheme  (cytosol)
   Genes: Paraburkholderia_fungorum_MAG_04__testmultiplegenomes.RAST.CDS.7106 or Paraburkholderia_fungorum_MAG_04__testmultiplegenomes.RAST.CDS.1058

9. protoheme IX farnesyltransferase, EC 2.5.1.-
   H2O + Protoheme + Farnesyl diphosphate -> H+ + Diphosphate + Heme O  (cytosol)
   Genes: Paraburkholderia_fungorum_MAG_04__testmultiplegenomes.RAST.CDS.6346

10. ATP cobIalamin Co beta adenosyltransferase, EC 2.5.1.17
   ATP + Cob(I)alamin -> Inorganic triphosphate + Adenosylcobalamin  (cytosol)
   Genes: Paraburkholderia_fungorum_MAG_04__testmultiplegenomes.RAST.CDS.1072 or Paraburkholderia_fungorum_MAG_04__testmultiplegenomes.RAST.CDS.3392

11. R05223, EC 2.7.8.26
   N1-(alpha-D-ribosyl)-5,6-dimethylbenzimidazole + Adenosine-GDP-cobinamide <-> H+ + GMP + Adenosylcobalamin  (cytosol)
   Genes: Paraburkholderia_fungorum_MAG_04__testmultiplegenomes.RAST.CDS.2886

12. S 4 Amino 5 oxopentanoate 4 5 aminomutase, EC 5.4.3.8
   5-Amino-4-oxopentanoate <-> L-Glutamate 1-semialdehyde  (cytosol)
   Genes: Paraburkholderia_fungorum_MAG_04__testmultiplegenomes.RAST.CDS.8879

13. S Adenosyl L methionine uroporphyrin III C methyltransferase, EC 1.3.1.76
   Nicotinamide adenine dinucleotide + Dihydrosirohydrochlorin -> 2 H+ + Nicotinamide adenine dinucleotide - reduced + Sirohydrochlorin  (cytosol)
   Genes: unknown gene

14. S Adenosyl L methionine uroporphyrin III C methyltransferase, EC 4.99.1.4
   Fe2+ + Sirohydrochlorin -> 2 H+ + Siroheme  (cytosol)
   Genes: unknown gene

15. sirohydrochlorin cobalt lyase, EC 4.99.1.3
   Sirohydrochlorin + Co2+ <-> 2 H+ + Cobalt-precorrin-2  (cytosol)
   Genes: Paraburkholderia_fungorum_MAG_04__testmultiplegenomes.RAST.CDS.2867

16. S adenosyl L methionine precorrin 4 C20 methyltransferase, EC 2.1.1.130
   S-Adenosyl-L-methionine + Dihydrosirohydrochlorin <-> H+ + S-Adenosyl-L-homocysteine + Precorrin 3 A  (cytosol)
   Genes: Paraburkholderia_fungorum_MAG_04__testmultiplegenomes.RAST.CDS.4465

17. S adenosyl L methionine precorrin 3B C17 methyltransferase, EC 2.1.1.131
   S-Adenosyl-L-methionine + Precorrin 3B <-> 2 H+ + S-Adenosyl-L-homocysteine + Precorrin 4  (cytosol)
   Genes: Paraburkholderia_fungorum_MAG_04__testmultiplegenomes.RAST.CDS.4466

18. S adenosyl L methionine precorrin 4 C11 methyltransferase, EC 2.1.1.133
   S-Adenosyl-L-methionine + Precorrin 4 <-> H+ + S-Adenosyl-L-homocysteine + Precorrin 5  (cytosol)
   Genes: Paraburkholderia_fungorum_MAG_04__testmultiplegenomes.RAST.CDS.4460

19. R05219, EC 2.1.1.152
   H2O + S-Adenosyl-L-methionine + Precorrin 5 <-> 2 H+ + S-Adenosyl-L-homocysteine + Acetate + Precorrin 6A  (cytosol)
   Genes: Paraburkholderia_fungorum_MAG_04__testmultiplegenomes.RAST.CDS.1547

20. precorrin 6Y NADP plus oxidoreductase, EC 1.3.1.54
   Nicotinamide adenine dinucleotide phosphate + Precorrin 6B <-> H+ + Nicotinamide adenine dinucleotide phosphate - reduced + Precorrin 6A  (cytosol)
   Genes: Paraburkholderia_fungorum_MAG_04__testmultiplegenomes.RAST.CDS.4461

21. precorrin 3A NADH oxygen oxidoreductase 20 hydroxylating, EC 1.14.13.83
   2 H+ + O2 + Nicotinamide adenine dinucleotide - reduced + Precorrin 3 A -> H2O + Nicotinamide adenine dinucleotide + Precorrin 3B  (cytosol)
   Genes: Paraburkholderia_fungorum_MAG_04__testmultiplegenomes.RAST.CDS.4463

22. Nicotinate nucleotide dimethylbenzimidazole phospho D ribosyltransferase, EC 2.4.2.21
   Nicotinate D-ribonucleotide + 5,6-Dimethylbenzimidazole <-> H+ + Nicotinate + N1-(5-Phospho-alpha-D-ribosyl)-5,6-dimethylbenzimidazole  (cytosol)
   Genes: Paraburkholderia_fungorum_MAG_04__testmultiplegenomes.RAST.CDS.2885

23. R04594, EC 3.1.3.73
   H2O + N1-(5-Phospho-alpha-D-ribosyl)-5,6-dimethylbenzimidazole -> Phosphate + N1-(alpha-D-ribosyl)-5,6-dimethylbenzimidazole  (cytosol)
   Genes: Paraburkholderia_fungorum_MAG_04__testmultiplegenomes.RAST.CDS.2887

24. Uroporphyrinogen I carboxy lyase, EC 4.1.1.37
   4 H+ + Uroporphyrinogen I(8-) -> 4 CO2 + Coproporphyrinogen I  (cytosol)
   Genes: Paraburkholderia_fungorum_MAG_04__testmultiplegenomes.RAST.CDS.3780

25. S Adenosyl L methionine 1 precorrin 6Y C5 15 methyltransferase C 12 decarboxylating, EC 2.1.1.132
   2 S-Adenosyl-L-methionine + Precorrin 6B -> 2 H+ + CO2 + 2 S-Adenosyl-L-homocysteine + Precorrin 8  (cytosol)
   Genes: Paraburkholderia_fungorum_MAG_04__testmultiplegenomes.RAST.CDS.4462

26. Precorrin 8X 11 12 methylmutase, EC 5.4.1.2, 5.4.99.61
   3 H+ + Precorrin 8 <-> Hydrogenobyrinate  (cytosol)
   Genes: Paraburkholderia_fungorum_MAG_04__testmultiplegenomes.RAST.CDS.4464

27. hydrogenobyrinic acid a c diamide cobalt cobalt ligase ADP forming, EC 6.6.1.2
   ATP + H2O + Co2+ + Hydrogenobyrinate a,c diamide -> 2 H+ + ADP + Phosphate + Cob(II)yrinate a,c diamide  (cytosol)
   Genes: (Paraburkholderia_fungorum_MAG_04__testmultiplegenomes.RAST.CDS.5710 or Paraburkholderia_fungorum_MAG_04__testmultiplegenomes.RAST.CDS.4410) or Paraburkholderia_fungorum_MAG_04__testmultiplegenomes.RAST.CDS.3389 or (Paraburkholderia_fungorum_MAG_04__testmultiplegenomes.RAST.CDS.4409 or Paraburkholderia_fungorum_MAG_04__testmultiplegenomes.RAST.CDS.5709)

28. cobIIyrinic acid a c diamide FMN oxidoreductase, EC 1.16.8.1
   2 Cob(II)yrinate a,c diamide + Reduced FMN <-> 3 H+ + FMN + 2 Cob(I)yrinate a,c diamide  (cytosol)
   Genes: Paraburkholderia_fungorum_MAG_04__testmultiplegenomes.RAST.CDS.7592 or Paraburkholderia_fungorum_MAG_04__testmultiplegenomes.RAST.CDS.2394 or Paraburkholderia_fungorum_MAG_04__testmultiplegenomes.RAST.CDS.1449

29. ATP cobIyrinic acid a c diamide Cobeta adenosyltransferase, EC 2.5.1.17
   ATP + H+ + Cob(I)yrinate a,c diamide -> Inorganic triphosphate + Adenosyl cobyrinate diamide  (cytosol)
   Genes: Paraburkholderia_fungorum_MAG_04__testmultiplegenomes.RAST.CDS.1072 or Paraburkholderia_fungorum_MAG_04__testmultiplegenomes.RAST.CDS.3392

30. R05225, EC 6.3.5.10
   4 ATP + 4 H2O + 4 L-Glutamine + Adenosyl cobyrinate diamide -> 4 H+ + 4 ADP + 4 Phosphate + 4 L-Glutamate + Adenosyl-cobyric acid  (cytosol)
   Genes: Paraburkholderia_fungorum_MAG_04__testmultiplegenomes.RAST.CDS.2893

31. adenosylcobyric acid R 1 aminopropan 2 yl phosphate ligase, EC 6.3.1.10
   ATP + Adenosyl-cobyric acid + D-1-Aminopropan-2-ol O-phosphate -> H+ + ADP + Phosphate + Adenosyl cobinamide phosphate  (cytosol)
   Genes: Paraburkholderia_fungorum_MAG_04__testmultiplegenomes.RAST.CDS.2891

32. R05222, EC 2.7.7.62
   GTP + Adenosyl cobinamide phosphate -> H+ + Diphosphate + Adenosine-GDP-cobinamide  (cytosol)
   Genes: Paraburkholderia_fungorum_MAG_04__testmultiplegenomes.RAST.CDS.2892

33. adenosylcobyric acid R 1 aminopropan 2 ol ligase ADP forming, EC 6.3.1.10
   ATP + Adenosyl-cobyric acid + 1-Aminopropan-2-ol -> H+ + ADP + Phosphate + Adenosyl cobinamide  (cytosol)
   Genes: Paraburkholderia_fungorum_MAG_04__testmultiplegenomes.RAST.CDS.2891

34. R05221, EC 2.7.1.156
   ATP + Adenosyl cobinamide -> H+ + ADP + Adenosyl cobinamide phosphate  (cytosol)
   Genes: Paraburkholderia_fungorum_MAG_04__testmultiplegenomes.RAST.CDS.2892

35. R06558, EC 2.7.1.156
   GTP + Adenosyl cobinamide -> H+ + GDP + Adenosyl cobinamide phosphate  (cytosol)
   Genes: Paraburkholderia_fungorum_MAG_04__testmultiplegenomes.RAST.CDS.2892

36. L threonine O 3 phosphate carboxy lyase, EC 4.1.1.81
   H+ + L-Threonine O-3-phosphate -> CO2 + D-1-Aminopropan-2-ol O-phosphate  (cytosol)
   Genes: Paraburkholderia_fungorum_MAG_04__testmultiplegenomes.RAST.CDS.2890

37. ATP cobinamide Cobeta adenosyltransferase, EC 2.5.1.17
   ATP + H+ + Cobinamide -> Inorganic triphosphate + Adenosyl cobinamide  (cytosol)
   Genes: Paraburkholderia_fungorum_MAG_04__testmultiplegenomes.RAST.CDS.1072 or Paraburkholderia_fungorum_MAG_04__testmultiplegenomes.RAST.CDS.3392 or Paraburkholderia_fungorum_MAG_04__testmultiplegenomes.RAST.CDS.1072 or Paraburkholderia_fungorum_MAG_04__testmultiplegenomes.RAST.CDS.3392

38. cobyrinate L glutamine amido ligase ADP forming, EC 6.3.5.11
   2 ATP + 2 H2O + 2 L-Glutamine + Cobyrinate -> 2 H+ + 2 ADP + 2 Phosphate + 2 L-Glutamate + Cob(II)yrinate a,c diamide  (cytosol)
   Genes: Paraburkholderia_fungorum_MAG_04__testmultiplegenomes.RAST.CDS.3393

Genes: Paraburkholderia_fungorum_MAG_04__testmultiplegenomes.RAST.CDS.4238, Paraburkholderia_fungorum_MAG_04__testmultiplegenomes.RAST.CDS.3933, Paraburkholderia_fungorum_MAG_04__testmultiplegenomes.RAST.CDS.5812, Paraburkholderia_fungorum_MAG_04__testmultiplegenomes.RAST.CDS.3724, Paraburkholderia_fungorum_MAG_04__testmultiplegenomes.RAST.CDS.2959, Paraburkholderia_fungorum_MAG_04__testmultiplegenomes.RAST.CDS.7106, Paraburkholderia_fungorum_MAG_04__testmultiplegenomes.RAST.CDS.1058, Paraburkholderia_fungorum_MAG_04__testmultiplegenomes.RAST.CDS.1072, Paraburkholderia_fungorum_MAG_04__testmultiplegenomes.RAST.CDS.3392, Paraburkholderia_fungorum_MAG_04__testmultiplegenomes.RAST.CDS.8879, Paraburkholderia_fungorum_MAG_04__testmultiplegenomes.RAST.CDS.2960, Paraburkholderia_fungorum_MAG_04__testmultiplegenomes.RAST.CDS.3780, Paraburkholderia_fungorum_MAG_04__testmultiplegenomes.RAST.CDS.260, Paraburkholderia_fungorum_MAG_04__testmultiplegenomes.RAST.CDS.4465, Paraburkholderia_fungorum_MAG_04__testmultiplegenomes.RAST.CDS.2885, Paraburkholderia_fungorum_MAG_04__testmultiplegenomes.RAST.CDS.2887, Paraburkholderia_fungorum_MAG_04__testmultiplegenomes.RAST.CDS.4462, Paraburkholderia_fungorum_MAG_04__testmultiplegenomes.RAST.CDS.4461, Paraburkholderia_fungorum_MAG_04__testmultiplegenomes.RAST.CDS.4464, Paraburkholderia_fungorum_MAG_04__testmultiplegenomes.RAST.CDS.4466, Paraburkholderia_fungorum_MAG_04__testmultiplegenomes.RAST.CDS.4460, Paraburkholderia_fungorum_MAG_04__testmultiplegenomes.RAST.CDS.4463, Paraburkholderia_fungorum_MAG_04__testmultiplegenomes.RAST.CDS.1547, Paraburkholderia_fungorum_MAG_04__testmultiplegenomes.RAST.CDS.2892, Paraburkholderia_fungorum_MAG_04__testmultiplegenomes.RAST.CDS.2886, Paraburkholderia_fungorum_MAG_04__testmultiplegenomes.RAST.CDS.2893, Paraburkholderia_fungorum_MAG_04__testmultiplegenomes.RAST.CDS.5710, Paraburkholderia_fungorum_MAG_04__testmultiplegenomes.RAST.CDS.4410, Paraburkholderia_fungorum_MAG_04__testmultiplegenomes.RAST.CDS.3389, Paraburkholderia_fungorum_MAG_04__testmultiplegenomes.RAST.CDS.4409, Paraburkholderia_fungorum_MAG_04__testmultiplegenomes.RAST.CDS.5709, Paraburkholderia_fungorum_MAG_04__testmultiplegenomes.RAST.CDS.2867, Paraburkholderia_fungorum_MAG_04__testmultiplegenomes.RAST.CDS.2891, Paraburkholderia_fungorum_MAG_04__testmultiplegenomes.RAST.CDS.2890, Paraburkholderia_fungorum_MAG_04__testmultiplegenomes.RAST.CDS.8830, Paraburkholderia_fungorum_MAG_04__testmultiplegenomes.RAST.CDS.6346, Paraburkholderia_fungorum_MAG_04__testmultiplegenomes.RAST.CDS.3393, Paraburkholderia_fungorum_MAG_04__testmultiplegenomes.RAST.CDS.7592, Paraburkholderia_fungorum_MAG_04__testmultiplegenomes.RAST.CDS.2394, Paraburkholderia_fungorum_MAG_04__testmultiplegenomes.RAST.CDS.1449